Organism: Maritimibacter harenae. Proteins placed by automatic annotation (unreviewed entries).

Sub-pathway: GDP-L-fucose from GDP-alpha-D-mannose
Step 2 of 2: GDP-L-fucose synthase (EC 1.1.1.271). Genes: fcl (GQE99_20915, A0A845M8G2)
  GDP-beta-L-fucose + NADP(+) = GDP-4-dehydro-alpha-D-rhamnose + NADPH + H(+) [RHEA:18885]

Pathway: GDP-L-fucose biosynthesis via de novo pathway (nucleotide-sugar biosynthesis) in Maritimibacter harenae.
